Organism: Aquilegia oxysepala
Source: MapMan bin assignment (PLAZA 5.0)

Genes assigned to this bin (3):
- Aqoxy2G03072
- Aqoxy2G03688
- Aqoxy5G00204

MapMan bin: Protein modification > phosphorylation > protein serine/threonine phosphatase superfamily > PPP Fe-Zn-dependent phosphatase families > PP2A-class  phosphatase complexes > regulatory component B2
Identifier: 18.4.25.1.2.4
Parent bin: Protein modification > phosphorylation > protein serine/threonine phosphatase superfamily > PPP Fe-Zn-dependent phosphatase families > PP2A-class  phosphatase complexes
